Beta-ketoadipate pathway in Cupriavidus phytorum

Class: Aromatic compound metabolism. Proteins placed by automatic annotation (unreviewed entries).

Sub-pathway: 5-oxo-4,5-dihydro-2-furylacetate from catechol
Step 3 of 3: muconolactone Delta-isomerase (EC 5.3.3.4). Genes: C7416_101877 (A0A2W7PLI5)
  (S)-muconolactone = (4,5-dihydro-5-oxofuran-2-yl)-acetate [RHEA:12348]
